Vesicle trafficking > ER export trafficking > Coat protein II (COPII) coatomer machinery
Brachypodium distachyon, MapMan bin assignment (PLAZA 5.0)

Identifier: 22.1.1
Parent bin: Vesicle trafficking > ER export trafficking
Child terms with annotated genes: Vesicle trafficking > ER export trafficking > Coat protein II (COPII) coatomer machinery > coat protein complex (11); Vesicle trafficking > ER export trafficking > Coat protein II (COPII) coatomer machinery > coat protein recruiting (6)

Vesicle trafficking > ER export trafficking > Coat protein II (COPII) coatomer machinery > coat protein complex (11):
- LOC100821842 (protein transport protein Sec24-like CEF)
- LOC100823516 (protein transport protein SEC23)
- LOC100824425 (protein transport protein Sec24-like CEF)
- LOC100827135 (protein transport protein SEC13 homolog B)
- LOC100828636 (protein transport protein SEC23)
- LOC100831214 (protein transport protein SEC31 homolog B)
- LOC100831324 (protein transport protein SEC13 homolog B)
- LOC100833719 (protein transport protein SEC23)
- LOC100839661 (protein transport protein Sec24-like At3g07100)
- LOC100842784 (protein transport protein SEC13 homolog B)
- LOC100845132 (protein transport protein sec23-1)

Vesicle trafficking > ER export trafficking > Coat protein II (COPII) coatomer machinery > coat protein recruiting (6):
LOC100823524, LOC100826223, LOC100834596, LOC100839035, LOC100839880, LOC100842042
